Organism: Avicennia marina
Source: MapMan bin assignment (PLAZA 5.0)

Ligase (2):
MSTRG.3, MSTRG.16943

Ligase (2):
MSTRG.10790, MSTRG.13350

Ligase (2):
MSTRG.21338, MSTRG.3914

Ligase (3):
MSTRG.16014, MSTRG.392, MSTRG.8129

Ligase (3):
MSTRG.12798, MSTRG.13548, MSTRG.3730

Ligase (3):
MSTRG.5971, MSTRG.168, MSTRG.4233

Ligase (1):
MSTRG.16365

Ligase heterodimer (2):
MSTRG.16808, MSTRG.22458

Ligase (3):
MSTRG.8474, MSTRG.21039, MSTRG.18762

Ligase (3):
MSTRG.27559, MSTRG.9047, MSTRG.22795

Ligase (2):
MSTRG.8760, MSTRG.12244

Ligase (2):
MSTRG.1189, MSTRG.25252

Ligase (2):
MSTRG.14030, MSTRG.11832

Ligase (3):
MSTRG.15013, MSTRG.6719, MSTRG.9178

Ligase (3):
MSTRG.4620, MSTRG.26714, MSTRG.19150

Ligase (3):
MSTRG.18811, MSTRG.25522, MSTRG.6035

Ligase (2):
MSTRG.13933, MSTRG.27768

Ligase (3):
MSTRG.26018, MSTRG.2225, MSTRG.853

Ligase (2):
MSTRG.2228 MSTRG.850

Ligase (2):
MSTRG.16959, MSTRG.20349

Amidotransferase complex (3):
MSTRG.11681, MSTRG.12835, MSTRG.4187

Ligase (3):
MSTRG.20687, MSTRG.11196, MSTRG.9374

MapMan bin: Protein biosynthesis > aminoacyl-tRNA synthetase activities
Identifier: 17.2
Parent bin: Protein biosynthesis
Child terms with annotated genes: Protein biosynthesis > aminoacyl-tRNA synthetase activities > alanine-tRNA ligase (2); Protein biosynthesis > aminoacyl-tRNA synthetase activities > histidine-tRNA ligase (2); Protein biosynthesis > aminoacyl-tRNA synthetase activities > isoleucine-tRNA ligase (2); Protein biosynthesis > aminoacyl-tRNA synthetase activities > leucine-tRNA ligase (3); Protein biosynthesis > aminoacyl-tRNA synthetase activities > lysine-tRNA ligase (3); Protein biosynthesis > aminoacyl-tRNA synthetase activities > methionine-tRNA ligase (3); Protein biosynthesis > aminoacyl-tRNA synthetase activities > phenylalanine-tRNA ligase (1); Protein biosynthesis > aminoacyl-tRNA synthetase activities > phenylalanine-tRNA ligase heterodimer (2); Protein biosynthesis > aminoacyl-tRNA synthetase activities > proline-tRNA ligase (3); Protein biosynthesis > aminoacyl-tRNA synthetase activities > serine-tRNA ligase (3); Protein biosynthesis > aminoacyl-tRNA synthetase activities > threonine-tRNA ligase (2); Protein biosynthesis > aminoacyl-tRNA synthetase activities > arginine-tRNA ligase (2); Protein biosynthesis > aminoacyl-tRNA synthetase activities > tryptophan-tRNA ligase (2); Protein biosynthesis > aminoacyl-tRNA synthetase activities > tyrosine-tRNA ligase (3); Protein biosynthesis > aminoacyl-tRNA synthetase activities > valine-tRNA ligase (3); Protein biosynthesis > aminoacyl-tRNA synthetase activities > asparagine-tRNA ligase (3); Protein biosynthesis > aminoacyl-tRNA synthetase activities > aspartate-tRNA ligase (2); Protein biosynthesis > aminoacyl-tRNA synthetase activities > cysteine-tRNA ligase (3); Protein biosynthesis > aminoacyl-tRNA synthetase activities > glutamine-tRNA ligase (2); Protein biosynthesis > aminoacyl-tRNA synthetase activities > glutamate-tRNA ligase (2); Protein biosynthesis > aminoacyl-tRNA synthetase activities > glutamyl-tRNA-dependent amidotransferase complex (3); Protein biosynthesis > aminoacyl-tRNA synthetase activities > glycine-tRNA ligase (3)
